EMBL GEMs Ndongobacter massiliensis Marseille P3170: Murein Recycling
Organism: Ndongobacter massiliensis Marseille P3170
14 reactions and 13 genes.
The model file names no subsystems; reactions are grouped by the subsystem or pathway that their identifiers have in BiGG, VMH, KEGG or MetaCyc, so a group may be only a fragment of its pathway.

1. D-alanine-D-alanine dipeptidase, EC 3.4.13.22
   D-Alanyl-D-alanine + H2O => 2 D-Alanine  (cytosol)
   Genes: WP_072514731.1

2. D alanine D alanine dipeptidase, EC 3.4.13.22
   D-Alanyl-D-alanine + H2O => 2 D-Alanine  (periplasm)

3. Murein D,D-endopeptidase (murein4px4p) (periplasm)
   H2O + Two disacharide linked murein units, tetrapeptide corsslinked tetrapeptide (A2pm->D-ala) (middle of chain) => Two linked disacharide tetrapeptide murein units (uncrosslinked, middle of chain)  (periplasm)

4. Murein lytic transglycosylase (murein4p4p) (periplasm)
   Two linked disacharide tetrapeptide murein units (uncrosslinked, middle of chain) => 2 N-Acetyl-D-glucosamine(anhydrous)N-Acetylmuramyl-tetrapeptide  (periplasm)
   Genes: WP_072514399.1

5. N-Acetyl-D-glucosamine(anhydrous)N-Acetylmuramyl-tetrapeptide L,D-carboxypeptidase (periplasmic)
   N-Acetyl-D-glucosamine(anhydrous)N-Acetylmuramyl-tetrapeptide + H2O => D-Alanine + N-Acetyl-D-glucosamine(anhydrous)N-Acetylmuramyl-tripeptide  (periplasm)

6. N-Acetyl-D-glucosamine(anhydrous)N-Acetylmuramyl-tripeptide amidase (periplasm)
   N-Acetyl-D-glucosamine(anhydrous)N-Acetylmuramyl-tripeptide + H2O => L-alanine-D-glutamate-meso-2,6-diaminoheptanedioate + N-Acetyl-D-glucosamine(anhydrous)N-Acetylmuramic acid  (periplasm)

7. Tripeptide (LalaDgluMdap) transport via ABC system (periplasm)
   ATP [cytosol] + H2O [cytosol] + L-alanine-D-glutamate-meso-2,6-diaminoheptanedioate [periplasm] => L-alanine-D-glutamate-meso-2,6-diaminoheptanedioate [cytosol] + ADP [cytosol] + H+ [cytosol] + Phosphate [cytosol]
   Genes: (WP_072513892.1 and WP_072514615.1 and WP_072514717.1 and WP_072514741.1 and WP_072514811.1) or (WP_072513892.1 and WP_072514715.1 and WP_072514717.1 and WP_072514741.1 and WP_072514811.1) or (WP_072514715.1 and WP_072514717.1 and WP_072514741.1 and WP_072514810.1 and WP_072514811.1)

8. L-alanyl-gamma-D-glutamyl-meso-diaminopimelate hydrolase
   L-alanine-D-glutamate-meso-2,6-diaminoheptanedioate + H2O => Meso-2,6-Diaminoheptanedioate + L-alanine-D-glutamate  (cytosol)

9. L-alanyl-gamma-glutamate epimerase, EC 5.1.1.20
   L-alanine-D-glutamate <=> L-alanine-L-glutamate  (cytosol)

10. L-alanyl-gamma-L-glutamate peptidase, EC 3.4.13.18
   L-alanine-L-glutamate + H2O => L-Alanine + L-Glutamate  (cytosol)
   Genes: WP_072514348.1

11. Murein L,D-endopeptidase (murein3px3p) (periplasm)
   H2O + Two disacharide linked murein units, tripeptide crosslinked tripeptide (A2pm->A2pm) (middle of chain) => Two linked disacharide tripeptide murein units (uncrosslinked, middle of chain)  (periplasm)
   Genes: WP_072513749.1 or WP_072514513.1 or WP_072514568.1

12. Murein lytic transglycosylase (murein3p3p) (periplasm)
   Two linked disacharide tripeptide murein units (uncrosslinked, middle of chain) => 2 N-Acetyl-D-glucosamine(anhydrous)N-Acetylmuramyl-tripeptide  (periplasm)
   Genes: WP_072514399.1

13. Murein L,D-endopeptidase (murein5px3p) (periplasm)
   H2O + Two disacharide linked murein units, pentapeptide corsslinked tripeptide (A2pm->A2pm) (middle of chain) => Two linked disacharide pentapeptide and tripeptide murein units (uncrosslinked, middle of chain)  (periplasm)
   Genes: WP_072513749.1 or WP_072514513.1 or WP_072514568.1

14. Murein lytic transglycosylase (murein4p3p) (periplasm)
   Two linked disacharide tetrapeptide and tripeptide murein units (uncrosslinked, middle of chain) => N-Acetyl-D-glucosamine(anhydrous)N-Acetylmuramyl-tripeptide + N-Acetyl-D-glucosamine(anhydrous)N-Acetylmuramyl-tetrapeptide  (periplasm)
   Genes: WP_072514399.1